Peptidyl-diphthamide biosynthesis in Natrinema versiforme JCM 10478

Class: Protein modification. Proteins placed by automatic annotation (unreviewed entries).

Member: diphthine synthase (EC 2.1.1.98). Genes: dphB (C489_09942, L9Y0T7)
  2-[(3S)-amino-3-carboxypropyl]-L-histidyl-[translation elongation factor 2] + 3 S-adenosyl-L-methionine = diphthine-[translation elongation factor 2] + 3 S-adenosyl-L-homocysteine + 3 H(+) [RHEA:36415]
Member: 2-(3-amino-3-carboxypropyl)histidine synthase (EC 2.5.1.108). Genes: C489_05133 (L9Y5G4)
  L-histidyl-[translation elongation factor 2] + S-adenosyl-L-methionine = 2-[(3S)-amino-3-carboxypropyl]-L-histidyl-[translation elongation factor 2] + S-methyl-5'-thioadenosine + H(+) [RHEA:36783]
